Organism: Natranaerovirga pectinivora. Proteins placed by automatic annotation (unreviewed entries).

Sub-pathway: D-glyceraldehyde 3-phosphate and glycerone phosphate from D-tagatose 6-phosphate
Step 1 of 2: tagatose-6-phosphate kinase (EC 2.7.1.144). Genes: EDC18_106103 (A0A4R3MPV1)
  D-tagatofuranose 6-phosphate + ATP = D-tagatofuranose 1,6-bisphosphate + ADP + H(+) [RHEA:12420]

Pathway: D-tagatose 6-phosphate degradation (carbohydrate metabolism) in Natranaerovirga pectinivora.
